KDO(2)-lipid A biosynthesis in Paraburkholderia bannensis

Class: Glycolipid biosynthesis. Proteins placed by automatic annotation (unreviewed entries).

Other members. Genes: acpP (F4827_000117, A0A658LJE9)
